Phytohormone action > brassinosteroid > perception and signal transduction > scaffold protein (TTL)
Populus trichocarpa, MapMan bin assignment (PLAZA 5.0)

Identifier: 11.3.2.5
Parent bin: Phytohormone action > brassinosteroid > perception and signal transduction

Genes assigned to this bin (2):
- LOC18095504 (inactive TPR repeat-containing thioredoxin TTL3)
- LOC7455956 (TPR repeat-containing thioredoxin TTL1)
